EMBL GEMs Domibacillus antri XD80: Carbohydrates and related molecules
Organism: Domibacillus antri XD80
13 reactions and 15 genes.
The model file names no subsystems; reactions are grouped by the subsystem or pathway that their identifiers have in BiGG, VMH, KEGG or MetaCyc, so a group may be only a fragment of its pathway.

1. Aldehyde dehydrogenase  propanal  NAD (ALDD3)
   H2O + NAD+ + Propanal -> 2 H+ + NADH + Propionate (n-C3:0)  (cytosol)
   Genes: WP_075399473.1 or WP_075399697.1

2. Aldehyde dehydrogenase  aminoacetaldehyde  NAD (ALDD31_1)
   H2O + NAD+ + Aminoacetaldehyde -> Glycine + H+ + NADH  (cytosol)
   Genes: WP_075399473.1 or WP_075399697.1

3. Aldehyde dehydrogenase  hexanal  NAD (ALDD6), EC 1.2.1.3, 1.2.1.36, 1.2.1.48
   H2O + NAD+ + Hexanal -> 2 H+ + Hexanoate (n-C6:0) + NADH  (cytosol)
   Genes: WP_075399473.1 or WP_075399697.1

4. Arabinose reductase (ARABRr), EC 1.1.1.2, 1.1.1.21
   L-Arabinose + H+ + NADPH <-> NADP+ + L Arabinitol  (cytosol)
   Genes: WP_075396708.1

5. Beta glucosidase  cellobiose (BG_CELLB), EC 3.2.1.21, 3.2.1.74
   H2O + Cellobiose -> 2 D-Glucose  (extracellular space)
   Genes: WP_075398856.1

6. Beta glucosidase  methyl alpha D glucoside (BG_MADG), EC 3.2.1.21
   H2O + Alpha Methyl D glucoside -> D-Glucose + Methanol  (extracellular space)
   Genes: WP_075398856.1

7. Beta glucosidase (BG_MBDG), EC 3.2.1.21
   H2O + Beta Methylglucoside -> D-Glucose + Methanol  (extracellular space)
   Genes: WP_075398856.1

8. Glyoxalate carboligase (GLXCBL), EC 4.1.1.47
   2 Glyoxylate + H+ -> CO2 + 2 Hydroxy 3 oxopropanoate  (cytosol)

9. 2 hydroxy 3 oxopropionate reductase  NAD (HOXPRx), EC 1.1.1, 1.1.1.60
   (R)-Glycerate + NAD+ <-> H+ + NADH + 2 Hydroxy 3 oxopropanoate  (cytosol)
   Genes: WP_075398574.1

10. Gluconokinase (GNKr), EC 2.7.1.12
   ATP + D Gluconate -> 6-Phospho-D-gluconate + ADP + H+  (cytosol)
   Genes: WP_075398693.1

11. Inositol catabolic reactions  lumped (INSCR)
   ATP + 2-Inosose -> ADP + Dihydroxyacetone phosphate + 2 H+ + Malonate semialdehyde  (cytosol)
   Genes: WP_075396712.1 and WP_075396713.1 and WP_075396715.1 and WP_075396717.1 and WP_075398961.1

12. Succinate dehydrogenase (SUCD5_BS)
   FADH2 [cytosol] + 2 H+ [extracellular space] + Menaquinone 7 [cytosol] -> FAD [cytosol] + 2 H+ [cytosol] + Menaquinol 7 [cytosol]
   Genes: WP_075398238.1 and WP_075398239.1 and WP_075398240.1

13. Tartrate decarboxylase (TARTDC), EC 4.1.1.73
   H+ + L-tartrate -> CO2 + (R)-Glycerate  (cytosol)
   Genes: WP_075398842.1